Nitrotoluene degradation - Acidithiobacillus ferrianus
KEGG pathway afh00633
Organism: Acidithiobacillus ferrianus (Prokaryotes > Bacteria > other Pseudomonadota > Acidithiobacillus)
Projected from a reference pathway through KEGG orthologs, so not all of it need apply to this organism.
Only part of this genome's gene assignments is listed here.
Class: Metabolism > Xenobiotics biodegradation and metabolism

Reactions:
  Trinitrotoluene => 4-Hydroxylamino-2,6-dinitrotoluene. Trinitrotoluene + 2 NADPH + 2 H+ <=> 4-Hydroxylamino-2,6-dinitrotoluene + 2 NADP+ + H2O (R08014, EC 1.-.-.-). Catalysed by N-ethylmaleimide reductase: GL267_012620.
  Trinitrotoluene => 4-Hydroxylamino-2,6-dinitrotoluene. Trinitrotoluene + 2 NADH + 2 H+ <=> 4-Hydroxylamino-2,6-dinitrotoluene + 2 NAD+ + H2O (R08017, EC 1.-.-.-). Catalysed by N-ethylmaleimide reductase: GL267_012620.
  Trinitrotoluene => 2-Hydroxylamino-4,6-dinitrotoluene. Trinitrotoluene + 2 NADH + 2 H+ <=> 2-Hydroxylamino-4,6-dinitrotoluene + 2 NAD+ + H2O (R08042, EC 1.-.-.-). Catalysed by N-ethylmaleimide reductase: GL267_012620.
